Clusters of the STRING functional association network
Organism: Hoylesella timonensis 4401737 = DSM 22865 = JCM 15640

Mixed, incl. Thioredoxin, and Domain of unknown function (DUF4369): GCA_000455445_01256, GCA_000455445_01257, GCA_000455445_01258, GCA_000455445_01259, GCA_000455445_01260, GCA_000455445_01261
Protein export, and Outer membrane protein, bacterial: yidC, CJ232_03140, GCA_000455445_00509, yajC, ftsY, ffh, CJ232_05375, secD, CJ232_08200, secA, secE, BFS16_03490
Mixed, incl. MotA/TolQ/ExbB proton channel, and Ligase activity, forming nitrogen-metal bonds: BFS16_11600, CJ232_09705, CJ232_09700, CJ232_09695, CJ232_09690
Mixed, incl. Tail specific protease, and Smr domain: mutS2, GCA_000455445_00861, GCA_000455445_00862, GCA_000455445_00863, GCA_000455445_01071, GCA_000455445_01072, CJ232_03950, GCA_000455445_01308, CJ232_07250, CJ232_10375, GCA_000455445_02297, CJ232_09325, CJ232_06875
Tail specific protease, and Smr domain: mutS2, CJ232_10375, GCA_000455445_02297, CJ232_09325, CJ232_06875
Translocation: yidC, secD, secA, secE, BFS16_03490
Mixed, incl. Glycosyl hydrolase family 92, and BspA type Leucine rich repeat region (6 copies): GCA_000455445_00861, GCA_000455445_00862, GCA_000455445_00863, CJ232_03950, GCA_000455445_01308, CJ232_07250
Mixed, incl. Hydrolase activity, hydrolyzing O-glycosyl compounds, and Sulfatase, conserved site: CJ232_11765, CJ232_02910, CJ232_02905, CJ232_02790, CJ232_07545, CJ232_03635, cutC, CJ232_07705, CJ232_01150, CJ232_01155, CJ232_01160, CJ232_01165, CJ232_01170, GCA_000455445_00822, CJ232_05260, CJ232_05175, CJ232_01855, CJ232_01965, CJ232_10625, CJ232_10620, CJ232_04140, CJ232_04055, CJ232_04050, CJ232_04045, CJ232_04035, CJ232_08805, CJ232_08735, CJ232_06350, GCA_000455445_01529, GCA_000455445_01531, GCA_000455445_01532, GCA_000455445_01533, GCA_000455445_01534, GCA_000455445_01537, CJ232_06415, galK, CJ232_06430, CJ232_01405, CJ232_01465, CJ232_05650, CJ232_10305, CJ232_11620, CJ232_10550, CJ232_10545, CJ232_08240, CJ232_07230, CJ232_08495, CJ232_06645, CJ232_06710, CJ232_06940, CJ232_06945, GCA_000455445_02398
Mixed, incl. Other glycan degradation, and Galactose metabolism: CJ232_11765, CJ232_02910, CJ232_02905, CJ232_02790, CJ232_07545, CJ232_03635, cutC, CJ232_07705, CJ232_01150, CJ232_01155, CJ232_01160, CJ232_01165, CJ232_01170, GCA_000455445_00822, CJ232_05260, CJ232_05175, CJ232_01855, CJ232_01965, CJ232_10625, CJ232_10620, CJ232_04140, CJ232_04055, CJ232_04050, CJ232_04045, CJ232_04035, CJ232_08805, CJ232_08735, CJ232_06350, GCA_000455445_01529, CJ232_06415, galK, CJ232_06430, CJ232_01405, CJ232_01465, CJ232_05650, CJ232_10305, CJ232_11620, CJ232_10550, CJ232_10545, CJ232_08240, CJ232_07230, CJ232_08495, CJ232_06645, CJ232_06710, CJ232_06940, CJ232_06945, GCA_000455445_02398
Other glycan degradation, and Galactose metabolism: CJ232_11765, CJ232_02905, CJ232_07545, CJ232_03635, cutC, CJ232_01150, GCA_000455445_00822, CJ232_01855, CJ232_10625, CJ232_10620, CJ232_04140, CJ232_08805, CJ232_08735, CJ232_06415, galK, CJ232_06430, CJ232_01405, CJ232_05650, CJ232_11620, CJ232_10550, CJ232_10545, CJ232_07230, CJ232_08495, CJ232_06645, CJ232_06940, CJ232_06945
Galactose metabolism, and Vacuole: CJ232_11765, CJ232_01150, CJ232_10625, CJ232_10620, CJ232_08805, CJ232_08735, CJ232_06415, galK, CJ232_06430, CJ232_01405, CJ232_11620, CJ232_10550, CJ232_10545, CJ232_07230, CJ232_06940, CJ232_06945
Galactose metabolism: CJ232_11765, CJ232_01150, CJ232_10625, CJ232_08805, CJ232_08735, CJ232_06415, galK, CJ232_06430, CJ232_01405, CJ232_10550, CJ232_07230
Aldose 1-epimerase, and GHMP kinases C terminal: CJ232_06415, galK, CJ232_06430, CJ232_01405, CJ232_10550
Vacuole, and Xylan degradation: CJ232_10620, CJ232_11620, CJ232_10545, CJ232_06940, CJ232_06945
Beta-hexosaminidase-like, domain 2, and Copper ion binding: CJ232_02905, CJ232_07545, CJ232_03635, cutC, GCA_000455445_00822, CJ232_01855, CJ232_04140, CJ232_05650, CJ232_08495, CJ232_06645
Hexosaminidase activity: CJ232_02905, CJ232_07545, CJ232_01855, CJ232_04140, CJ232_05650
Mixed, incl. Sulfatase, conserved site, and Sialidase: CJ232_02910, CJ232_02790, CJ232_01155, CJ232_01160, CJ232_01165, CJ232_01170, CJ232_05260, CJ232_05175, CJ232_01965, CJ232_04055, CJ232_04050, CJ232_04045, CJ232_04035, CJ232_06350, CJ232_01465, CJ232_10305, CJ232_06710
Mixed, incl. Sulfatase, conserved site, and Sialidase: CJ232_02910, CJ232_02790, CJ232_01155, CJ232_01160, CJ232_01165, CJ232_01170, CJ232_05175, CJ232_01965, CJ232_06350, CJ232_01465, CJ232_10305, CJ232_06710
Sulfatase, conserved site, and Sialidase: CJ232_02790, CJ232_05175, CJ232_01965, CJ232_01465, CJ232_10305, CJ232_06710
Mixed, incl. DapA-like, and Sialidase: CJ232_02910, CJ232_01155, CJ232_01160, CJ232_01165, CJ232_01170, CJ232_06350
Mixed, incl. Alpha-L-fucosidase, and Gfo/Idh/MocA-like oxidoreductase, N-terminal: CJ232_05260, CJ232_04055, CJ232_04050, CJ232_04045, CJ232_04035
Domain of unknown function (DUF1735), and Putative glycoside hydrolase Family 18, chitinase_18: GCA_000455445_01531, GCA_000455445_01532, GCA_000455445_01533, GCA_000455445_01534, GCA_000455445_01537
Mixed, incl. Thiamine metabolism, and TonB-dependent receptor-like: BFS16_02440, CJ232_11550, CJ232_11545, GCA_000455445_00314, BFS16_06460, thiL, CJ232_00960, CJ232_09615, CJ232_09610, CJ232_09605, CJ232_09600, CJ232_09595, GCA_000455445_00806, CJ232_09585, CJ232_01480, CJ232_01495, rsgA
Mixed, incl. Thiamine metabolism, and TonB-dependent receptor-like: GCA_000455445_00314, BFS16_06460, thiL, CJ232_00960, CJ232_09615, CJ232_09610, CJ232_09605, CJ232_09600, CJ232_09595, GCA_000455445_00806, CJ232_09585, rsgA
TonB-dependent receptor-like, and Carbohydrate derivative transmembrane transporter activity: CJ232_09610, CJ232_09605, CJ232_09600, CJ232_09595, GCA_000455445_00806
Thiamine biosynthetic process, and Ribosomal small subunit biogenesis: GCA_000455445_00314, BFS16_06460, thiL, CJ232_00960, rsgA
Mixed, incl. PspC domain, and Positive regulation of RNA metabolic process: BFS16_02440, CJ232_11550, CJ232_11545, CJ232_01480, CJ232_01495
Mixed, incl. Leucine-rich repeat domain superfamily, and Fatty acid degradation: CJ232_00405, CJ232_00410, CJ232_00415, CJ232_00420, CJ232_00425, CJ232_00430, CJ232_00435
Mixed, incl. Transposition, and Domain of unknown function (DUF4372): CJ232_11535, CJ232_02965, CJ232_02975, CJ232_00450, CJ232_00455, CJ232_00460, CJ232_00825, GCA_000455445_00663, GCA_000455445_00911, GCA_000455445_00912, GCA_000455445_00914, GCA_000455445_00916, CJ232_08140, GCA_000455445_00918, GCA_000455445_00966, GCA_000455445_00967, GCA_000455445_00968, GCA_000455445_01226, GCA_000455445_01233, GCA_000455445_01234, GCA_000455445_01370, CJ232_08845, CJ232_08820, BFS16_10650, GCA_000455445_01589, BFS16_11700, CJ232_05645, CJ232_05635, CJ232_05630, CJ232_05625, CJ232_05620, ltrA, GCA_000455445_01873, CJ232_04445, CJ232_04450, CJ232_04455, CJ232_04465, CJ232_04470, GCA_000455445_02313, GCA_000455445_02314, GCA_000455445_02315, GCA_000455445_02360, GCA_000455445_02421, GCA_000455445_02422, GCA_000455445_02479, CJ232_06175, BFS16_03505, BFS16_03500, GCA_000455445_02483, GCA_000455445_02484, GCA_000455445_02539
Mixed, incl. Transposition, and Domain of unknown function (DUF4372): CJ232_11535, CJ232_02965, CJ232_02975, CJ232_00450, CJ232_00455, CJ232_00460, CJ232_00825, GCA_000455445_00663, GCA_000455445_00911, GCA_000455445_00912, GCA_000455445_00914, GCA_000455445_00916, CJ232_08140, GCA_000455445_00918, GCA_000455445_00966, GCA_000455445_00967, GCA_000455445_00968, GCA_000455445_01226, GCA_000455445_01233, GCA_000455445_01234, GCA_000455445_01370, CJ232_08845, CJ232_08820, BFS16_10650, CJ232_05645, CJ232_05635, CJ232_05630, CJ232_05625, CJ232_05620, ltrA, GCA_000455445_01873, GCA_000455445_02313, GCA_000455445_02314, GCA_000455445_02315, GCA_000455445_02360, GCA_000455445_02421, GCA_000455445_02422, GCA_000455445_02479, CJ232_06175, BFS16_03505, BFS16_03500, GCA_000455445_02483, GCA_000455445_02484, GCA_000455445_02539
Mixed, incl. Cell wall, and Histidine metabolism: CJ232_11535, CJ232_02965, CJ232_02975, CJ232_00450, CJ232_00455, CJ232_00460, GCA_000455445_00916, CJ232_08140, GCA_000455445_00918, GCA_000455445_00966, GCA_000455445_00967, GCA_000455445_00968, GCA_000455445_01233, GCA_000455445_01234, GCA_000455445_01370, CJ232_08845, CJ232_05645, CJ232_05635, CJ232_05630, CJ232_05625, CJ232_05620, ltrA, GCA_000455445_01873, GCA_000455445_02360, GCA_000455445_02421, GCA_000455445_02422, GCA_000455445_02479, CJ232_06175, BFS16_03505, BFS16_03500, GCA_000455445_02483, GCA_000455445_02484, GCA_000455445_02539
Mixed, incl. Cell wall, and Histidine metabolism: CJ232_11535, CJ232_02965, CJ232_02975, CJ232_00450, CJ232_00455, CJ232_00460, GCA_000455445_00916, CJ232_08140, GCA_000455445_00918, GCA_000455445_00966, GCA_000455445_00967, GCA_000455445_00968, GCA_000455445_01233, GCA_000455445_01234, GCA_000455445_01370, CJ232_08845, CJ232_05645, CJ232_05635, CJ232_05630, CJ232_05625, CJ232_05620, ltrA, GCA_000455445_01873, GCA_000455445_02360, GCA_000455445_02421, GCA_000455445_02422, GCA_000455445_02539
Cell wall, and Bacterial PH domain: GCA_000455445_00966, GCA_000455445_00967, GCA_000455445_00968, GCA_000455445_01233, GCA_000455445_01234, GCA_000455445_01370, CJ232_08845, CJ232_05645, CJ232_05635, CJ232_05630, CJ232_05625, CJ232_05620, GCA_000455445_02360, GCA_000455445_02421, GCA_000455445_02422, GCA_000455445_02539
Cell wall, and 5-nucleotidase activity: GCA_000455445_01233, GCA_000455445_01234, CJ232_05645, CJ232_05635, CJ232_05630, CJ232_05625, CJ232_05620, GCA_000455445_02360, GCA_000455445_02421, GCA_000455445_02422, GCA_000455445_02539
DDE transposase sub-family, and Cell wall: GCA_000455445_01233, GCA_000455445_01234, GCA_000455445_02360, GCA_000455445_02421, GCA_000455445_02422, GCA_000455445_02539
Mixed, incl. 5-nucleotidase activity, and Putative auto-transporter adhesin, head GIN domain: CJ232_05645, CJ232_05635, CJ232_05630, CJ232_05625, CJ232_05620
Mixed, incl. DDE transposase sub-family, and PA14 domain: CJ232_11535, CJ232_02965, CJ232_02975, CJ232_00450, CJ232_00455, CJ232_00460, GCA_000455445_00916, CJ232_08140, GCA_000455445_00918, ltrA, GCA_000455445_01873
Mixed, incl. PA14 domain, and ROK family: CJ232_02965, CJ232_02975, CJ232_00450, CJ232_00455, CJ232_00460
Mixed, incl. Response to virus, and Transposase DDE domain: GCA_000455445_00916, CJ232_08140, GCA_000455445_00918, ltrA, GCA_000455445_01873
Mixed, incl. Flavodoxin, and Peptidase S8/S53 domain: GCA_000455445_02479, CJ232_06175, BFS16_03505, BFS16_03500, GCA_000455445_02483, GCA_000455445_02484
